Organism: Solanum lycopersicum
Source: MapMan bin assignment (PLAZA 5.0)

Genes assigned to this bin (5):
- CaM2 (calmodulin 2)
- CaM1 (calmodulin 1)
- CaM3 (calmodulin 3)
- CaM5 (calmodulin 5)
- CaM6 (calmodulin 6)

MapMan bin: Multi-process regulation > calcium-dependent signalling > calcium sensor (CaM)
Identifier: 27.7.1
Parent bin: Multi-process regulation > calcium-dependent signalling
